Protoporphyrin-IX biosynthesis in Agromyces atrinae

Class: Porphyrin-containing compound metabolism. Proteins placed by automatic annotation (unreviewed entries).

Sub-pathway: 5-aminolevulinate from L-glutamyl-tRNA(Glu)
Step 1 of 2: glutamyl-tRNA reductase (EC 1.2.1.70). Genes: hemA (ESP50_02565, A0A4Q2M7Q7)
  (S)-4-amino-5-oxopentanoate + tRNA(Glu) + NADP(+) = L-glutamyl-tRNA(Glu) + NADPH + H(+) [RHEA:12344]
Step 2 of 2: glutamate-1-semialdehyde 2,1-aminomutase (EC 5.4.3.8). Genes: hemL (ESP50_02690, A0A4Q2MG27)
  (S)-4-amino-5-oxopentanoate = 5-aminolevulinate [RHEA:14265]

Sub-pathway: coproporphyrinogen-III from 5-aminolevulinate
Step 1 of 4: porphobilinogen synthase (EC 4.2.1.24). Genes: hemB (ESP50_02685, A0A4V1R2U6)
  2 5-aminolevulinate = porphobilinogen + 2 H2O + H(+) [RHEA:24064]
Step 3 of 4: uroporphyrinogen-III synthase (EC 4.2.1.75). Genes: ESP50_02610 (A0A4Q2M9L6)
  hydroxymethylbilane = uroporphyrinogen III + H2O [RHEA:18965]
Step 4 of 4: uroporphyrinogen decarboxylase (EC 4.1.1.37). Genes: hemE (ESP50_02570, A0A4Q2MG02)
  uroporphyrinogen III + 4 H(+) = coproporphyrinogen III + 4 CO2 [RHEA:19865]
